Oxidative phosphorylation in Lentithecium fluviatile CBS 122367

Class: Energy metabolism. Proteins placed by automatic annotation (unreviewed entries).

Other members. Genes: K458DRAFT_424163 (A0A6G1IHD1), K458DRAFT_417473 (A0A6G1J5D5), K458DRAFT_299263 (A0A6G1J6F9), K458DRAFT_473319 (A0A6G1JMP7)
